Reactions with no subsystem in Brachypodium distachyon
Subsystem of Path2Models BMID000000141856, a genome-scale metabolic model of Brachypodium distachyon. It holds 30 reactions and 117 genes.

1. O3-acetyl-L-serine:thiosulfate 2-amino-2-carboxyethyltransferase (reducing, L-cysteine-forming) (MNXR15807_i), EC 2.5.1.47, 2.5.1.49, 4.2.99.8
   H(+) + thioredoxin + trioxidosulfanidosulfate(1-) + O-acetyl-L-serine zwitterion <=> thioredoxin disulfide + acetate + L-cysteine zwitterion + HSO(3)(-)  (intracellular)
   Genes: LOC100821133 or LOC100821984 or LOC100826145 or LOC100830914 or LOC100832897 or LOC100834135 or LOC100835065 or LOC100839817 or LOC100846131

2. citrate oxaloacetate-lyase (forming acetate from the pro-S carboxymethyl group of citrate) (MNXR1171_i), EC 4.1.3.6
   citrate <=> acetate + oxaloacetate  (intracellular)
   Genes: LOC100821411 or LOC100829187 or LOC100838601 or LOC100839155

3. R02508 (MNXR15065_i), EC 2.5.1.48
   H(+) + succinate(2-) + cystathionine <=> L-cysteine zwitterion + O-succinyl-L-homoserinate(1-)  (intracellular)
   Genes: LOC100837599

4. Cysteine hydrogen-sulfide-lyase (adding HCN) (MNXR35775_i), EC 4.4.1.9
   2 H(+) + 3-cyano-L-alaninate + hydrogen sulfide <=> hydrogen cyanide + cysteine  (intracellular)
   Genes: LOC100835065

5. Cyanohydrin aldehyde-lyase (cyanide-forming) (MNXR14810_i), EC 4.1.2.10, 4.1.2.11, 4.1.2.47
   hydrogen cyanide + aldehyde <=> cyanohydrin  (intracellular)
   Genes: LOC100822804

6. Cyanohydrin ketone-lyase (MNXR15157_i), EC 4.1.2.10, 4.1.2.11, 4.1.2.46, 4.1.2.47
   hydrogen cyanide + ketone <=> cyanohydrin  (intracellular)
   Genes: LOC100822804

7. R03157 (MNXR15262_i), EC 3.1.2.4, 6.2.1.-
   CoA + ATP + 3-hydroxypropanoate <=> 3-hydroxypropanoyl-CoA(4-) + ADP + phosphate  (intracellular)
   Genes: LOC100825286 or LOC100839535 or LOC100845202

8. Cystathionine L-homocysteine-lyase (deaminating) (MNXR14767_i), EC 4.4.1.8
   H2O + cystathionine <=> homocysteine zwitterion + NH4(+) + pyruvate  (intracellular)
   Genes: LOC100836410

9. 2-Acetolactate pyruvate-lyase (carboxylating) (MNXR56370_i), EC 2.2.1.6
   pyruvate + 2-Hydroxyethyl-ThPP <=> H(+) + 2-acetyllactate + Thiamine diphosphate  (intracellular)
   Genes: LOC100821636 or LOC100828918 or LOC100833289 or LOC100838649

10. pyruvate:NAD+ 2-oxidoreductase (CoA-acetylating) (MNXR4132_i), EC 1.2.1.-, 1.2.1.51, 1.2.4.1, 1.8.1.4, 2.3.1.12
   CoA + pyruvate + NAD(+) <=> NADH(2-) + CO(2) + acetyl-CoA(4-)  (intracellular)
   Genes: LOC100821082 or LOC100823154 or LOC100823294 or LOC100823497 or LOC100826755 or LOC100827441 or LOC100830020 or LOC100830109 or LOC100835788 or LOC100839523 or LOC100841947 or LOC100843225 or LOC100845850 or LOC100846462

11. Acetyl-CoA:carbon-dioxide ligase (ADP-forming) (MNXR48676_i), EC 6.4.1.2
   acetyl-CoA(4-) + Carboxybiotin-carboxyl-carrier protein <=> malonyl-CoA(5-) + Holo-[carboxylase]  (intracellular)
   Genes: LOC100834926 or LOC100846375

12. biotin-carboxyl-carrier-protein:carbon-dioxide ligase (ADP-forming) (MNXR48675_i), EC 6.3.4.14
   ATP + bicarbonate + Holo-[carboxylase] <=> Carboxybiotin-carboxyl-carrier protein + ADP + phosphate  (intracellular)
   Genes: LOC100834926 or LOC100846375

13. 3-methyl-2-oxobutanoate:[dihydrolipoyllysine-residue (2-methylpropanoyl)transferase] lipoyllysine 2-oxidoreductase (decarboxylating, acceptor-2-methylpropanoylating) (MNXR48459_i), EC 1.2.4.4
   H(+) + 3-methyl-2-oxobutanoate + Enzyme N6-(lipoyl)lysine <=> CO(2) + [Dihydrolipoyllysine-residue (2-methylpropanoyl)transferase] S-(2-methylpropanoyl)dihydrolipoyllysine  (intracellular)
   Genes: LOC100822469 or LOC100845243

14. (S)-3-Methyl-2-oxopentanoate:[dihydrolipoyllysine-residue (2-methylpropanoyl)transferase] lipoyllysine 2-oxidoreductase (decarboxylating, acceptor-2-methylpropanoylating) (MNXR48658_i), EC 1.2.4.4
   H(+) + (S)-3-methyl-2-oxovalerate + Enzyme N6-(lipoyl)lysine <=> CO(2) + [Dihydrolipoyllysine-residue (2-methylpropanoyl)transferase] S-(2-methylbutanoyl)dihydrolipoyllysine  (intracellular)
   Genes: LOC100822469 or LOC100845243

15. 4-methyl-2-oxopentanoate:[dihydrolipoyllysine-residue (2-methylpropanoyl)transferase] lipoyllysine 2-oxidoreductase (decarboxylating, acceptor-2-methylpropanoylating) (MNXR48460_i), EC 1.2.4.4
   H(+) + 4-methyl-2-oxopentanoate + Enzyme N6-(lipoyl)lysine <=> CO(2) + [Dihydrolipoyllysine-residue (2-methylpropanoyl)transferase] S-(3-methylbutanoyl)dihydrolipoyllysine  (intracellular)
   Genes: LOC100822469 or LOC100845243

16. 2-Oxoglutarate dehydrogenase complex (MNXR595_i), EC 1.2.1.52, 1.2.4.2, 1.8.1.4, 2.3.1.61
   CoA + 2-oxoglutarate + NAD(+) <=> NADH(2-) + CO(2) + succinyl-CoA(5-)  (intracellular)
   Genes: LOC100823154 or LOC100824660 or LOC100826755 or LOC100830109 or LOC100838957 or LOC100839262

17. 2-oxoglutarate:[dihydrolipoyllysine-residue succinyltransferase]-lipoyllysine 2-oxidoreductase (decarboxylating, acceptor-succinylating) (MNXR48458_i), EC 1.2.4.2
   2 H(+) + 2-oxoglutarate + Enzyme N6-(lipoyl)lysine <=> CO(2) + [Dihydrolipoyllysine-residue succinyltransferase] S-succinyldihydrolipoyllysine  (intracellular)
   Genes: LOC100823154 or LOC100824660 or LOC100826755 or LOC100830109 or LOC100838957 or LOC100839262

18. RXN-13158.c (MNXR5662_i), EC 1.1.1.85
   NAD(+) + (2R,3S)-3-isopropylmalate(2-) <=> NADH(2-) + CO(2) + 4-methyl-2-oxopentanoate  (intracellular)
   Genes: LOC100835182

19. 2-Propyn-1-al:NAD+ oxidoreductase (MNXR15207_i), EC 1.2.1.3
   H2O + prop-2-ynal + NAD(+) <=> 2 H(+) + NADH(2-) + propynoate  (intracellular)
   Genes: LOC100824147 or LOC100827821 or LOC100831288 or LOC100833155 or LOC100835945

20. L-Histidinol:NAD+ oxidoreductase (MNXR2968_i), EC 1.1.1.23
   3 H(+) + 2 NADH(2-) + L-histidine zwitterion <=> L-histidinol(1+) + H2O + 2 NAD(+)  (intracellular)
   Genes: LOC100824469

21. citrate hydroxymutase (MNXR30608_i), EC 4.2.1.3
   isocitrate(3-) <=> citrate  (intracellular)
   Genes: LOC100838918 or LOC100842898

22. squalene synthase (MNXR55919_i), EC 2.5.1.21
   H(+) + 2 Farnesyl diphosphate + NADPH <=> 2 diphosphate(3-) + squalene + NADP(+)  (intracellular)
   Genes: LOC100825967 or LOC100831520

23. flavanone,NADPH:oxygen oxidoreductase (MNXR12634_i), EC 1.14.13.88
   2 H2O + 5,7,3',4',5'-pentahydroxyflavanone + 2 NADP(+) <=> 2 H(+) + 2 dioxygen + (S)-naringenin + 2 NADPH  (intracellular)
   Genes: LOC100832240

24. flavanone,NADPH:oxygen oxidoreductase (MNXR60182_i), EC 1.14.13.88
   2 H(+) + kaempferol + 2 dioxygen + 2 NADPH <=> myricetin + 2 H2O + 2 NADP(+)  (intracellular)
   Genes: LOC100832240

25. flavanone,NADPH:oxygen oxidoreductase (MNXR12556_i), EC 1.14.13.88
   2 H(+) + (+)-dihydrokaempferol + 2 dioxygen + 2 NADPH <=> (+)-dihydromyricetin + 2 H2O + 2 NADP(+)  (intracellular)
   Genes: LOC100832240

26. flavanone,NADPH:oxygen oxidoreductase (MNXR60184_i), EC 1.14.13.88
   2 H(+) + 2 dioxygen + 2 NADPH + Apigenin <=> Tricetin + 2 H2O + 2 NADP(+)  (intracellular)
   Genes: LOC100832240

27. methanol:hydrogen-peroxide oxidoreductase (MNXR4427_i), EC 1.11.1.21, 1.11.1.6, 1.11.1.7
   2 H2O + formaldehyde <=> methanol + hydrogen peroxide  (intracellular)
   Genes: LOC100821892 or LOC100822183 or LOC100822838 or LOC100823251 or LOC100823836 or LOC100824202 or LOC100824844 or LOC100825628 or LOC100826228 or LOC100826294 or LOC100826442 or LOC100826491 or LOC100826671 or 100826951 or LOC100827751 or LOC100828063 or LOC100828076 or LOC100829459 or LOC100829768 or LOC100830182 or LOC100830524 or LOC100830602 or LOC100830627 or LOC100831610 or LOC100831698 or LOC100833529 or LOC100834240 or LOC100834380 or LOC100834856 or LOC100834997 or LOC100835377 or LOC100836578 or LOC100839582 or LOC100839855 or LOC100840057 or LOC100840934 or LOC100841046 or LOC100841122 or LOC100841484 or LOC100841701 or LOC100841879 or LOC100842076 or LOC100842458 or LOC100842678 or LOC100843299 or LOC100843553 or LOC100843601 or LOC100843651 or LOC100844655 or LOC100844871 or LOC100845195 or LOC100846019 or LOC100846426 or LOC100846556 or LOC100846597

28. succinate:acceptor oxidoreductase (MNXR56677_i), EC 1.3.99.1
   AH2 + fumarate(2-) <=> succinate(2-) + an oxidized electron acceptor  (intracellular)
   Genes: LOC100823502 or LOC100831380 or LOC100839755 or LOC100841750

29. 3-isopropylmalate dehydratase (MNXR6217_i), EC 4.2.1.33
   (2S)-2-isopropylmalate(2-) <=> (2R,3S)-3-isopropylmalate(2-)  (intracellular)
   Genes: LOC100844388 or LOC100844678

30. BIOMASS_REACTION
   glycine + L-tyrosine zwitterion + L-aspartate(1-) + L-lysinium(1+) + L-threonine zwitterion + L-isoleucine zwitterion + L-leucine zwitterion + L-valine zwitterion + L-argininium(1+) + L-asparagine zwitterion + glutamate(1-) + L-glutamine zwitterion + L-proline + L-histidine zwitterion + L-alanine zwitterion + L-serine + L-cysteine zwitterion + L-methionine zwitterion + L-phenylalanine + L-tryptophan zwitterion + AMP + GMP(3-) + CMP + UMP(2-) + dAMP + dGMP(2-) + dCMP(2-) + dTMP + glycogen + ATP => ADP + phosphate + biomass  (biomass)

Genes: LOC100834926, LOC100846375, LOC100821133, LOC100821984, LOC100826145, LOC100830914, LOC100832897, LOC100834135, LOC100835065, LOC100839817, LOC100846131, LOC100825286, LOC100839535, LOC100845202, LOC100824147, LOC100827821, LOC100831288, LOC100833155, LOC100835945, LOC100821636, LOC100828918, LOC100833289, LOC100838649, LOC100837599, LOC100836410, LOC100832240, LOC100822469, LOC100845243, LOC100838918, LOC100842898, LOC100825967, LOC100831520, LOC100821892, LOC100822183, LOC100822838, LOC100823251, LOC100823836, LOC100824202, LOC100824844, LOC100825628, LOC100826228, LOC100826294, LOC100826442, LOC100826491, LOC100826671, 100826951, LOC100827751, LOC100828063, LOC100828076, LOC100829459, LOC100829768, LOC100830182, LOC100830524, LOC100830602, LOC100830627, LOC100831610, LOC100831698, LOC100833529, LOC100834240, LOC100834380, LOC100834856, LOC100834997, LOC100835377, LOC100836578, LOC100839582, LOC100839855, LOC100840057, LOC100840934, LOC100841046, LOC100841122, LOC100841484, LOC100841701, LOC100841879, LOC100842076, LOC100842458, LOC100842678, LOC100843299, LOC100843553, LOC100843601, LOC100843651, LOC100844655, LOC100844871, LOC100845195, LOC100846019, LOC100846426, LOC100846556, LOC100846597, LOC100822804, LOC100821082, LOC100823154, LOC100823294, LOC100823497, LOC100826755, LOC100827441, LOC100830020, LOC100830109, LOC100835788, LOC100839523, LOC100841947, LOC100843225, LOC100845850, LOC100846462, LOC100824660, LOC100838957, LOC100839262, LOC100823502, LOC100831380, LOC100839755, LOC100841750, LOC100821411, LOC100829187, LOC100838601, LOC100839155, LOC100835182, LOC100844388, LOC100844678, LOC100824469